Escherichia coli BR14-DEC

Carbohydrate-active enzymes of this genome, by CAZy family (locus or protein name [GenBank protein]).
Taxonomy ID: 562
Lineage: cellular organisms; Bacteria; Pseudomonadati; Pseudomonadota; Gammaproteobacteria; Enterobacterales; Enterobacteriaceae; Escherichia
Glycoside Hydrolases (GH) in 50 proteins; GlycosylTransferases (GT) in 42 proteins; Polysaccharide Lyases (PL) in 1 proteins; Carbohydrate Esterases (CE) in 6 proteins; Carbohydrate-Binding Modules (CBM) in 9 proteins

GH1
  ETE52_17220 [QAU83224.1]
  ETE52_16925 (AscB) [QAU83179.1]
  ETE52_02415 [QAU80575.1]
  ETE52_15905 [QAU82987.1]
GH2
  ETE52_06150 (EbgA) [QAU81271.1]
  ETE52_08970 [QAU81786.1]
  ETE52_23045 [QAU84288.1]
GH3
  ETE52_12795 (NagZ) [QAU82496.1]
  ETE52_20105 (BglX) [QAU83751.1]
GH4
  ETE52_15095 [QAU82848.1]
  ETE52_22445 [QAU84178.1]
GH8
  ETE52_03695 (BcsZ) [QAU80809.1]
GH13
  ETE52_03460 [QAU80767.1]
  ETE52_21460 [QAU83999.1]
  ETE52_00250 (TreC) [QAU80181.1]
  ETE52_24645 [QAU84561.1]
GH19
  ETE52_18400 [QAU83433.1]
GH23
  ETE52_15570 (MltC) [QAU84876.1]
  ETE52_17885 (MltF) [QAU83336.1]
  ETE52_25310 (EmtA) [QAU84675.1]
  ETE52_07595 [QAU81533.1]
GH23+CBM50+CBM50
  ETE52_08725 [QAU81746.1]
GH24
  ETE52_13440 [QAU82590.1]
  ETE52_02800 [QAU84782.1]
  ETE52_25585 [QAU84719.1]
  ETE52_13165 [QAU82547.1]
GH25
  ETE52_20255 [QAU83781.1]
GH31
  ETE52_02990 (YicI) [QAU80677.1]
  ETE52_01555 [QAU80418.1]
GH32
  ETE52_19025 [QAU83548.1]
  ETE52_16610 [QAU83119.1]
GH33
  ETE52_10770 [QAU82116.1]
GH37
  ETE52_25260 [QAU84666.1]
  ETE52_03760 (TreF) [QAU80821.1]
GH63
  ETE52_06130 [QAU81267.1]
GH65
  ETE52_24610 [QAU84554.1]
GH73
  ETE52_12665 (FlgJ) [QAU82470.1]
GH77
  ETE52_04345 [QAU80928.1]
GH102
  ETE52_16405 [QAU83080.1]
GH103
  ETE52_17000 [QAU83194.1]
GH104
  ETE52_01260 [QAU80365.1]
GH186
  ETE52_12505 [QAU84849.1]
  ETE52_24295 [QAU84500.1]
GHnc
  ETE52_03465 [QAU80768.1]
  ETE52_12745 (YceG) [QAU82486.1]
GT2
  ETE52_20470 (WcaE) [QAU83821.1]
  ETE52_03185 [QAU80713.1]
  ETE52_03220 [QAU80720.1]
  ETE52_20450 (WcaA) [QAU83817.1]
  ETE52_19495 [QAU83638.1]
  ETE52_12405 (PgaC) [QAU82420.1]
  ETE52_09015 [QAU81793.1]
  ETE52_12510 (MdoH) [QAU82439.1]
GT2+GT25
  ETE52_23885 [QAU84434.1]
GT4
  ETE52_03155 [QAU80707.1]
  ETE52_20495 (WcaI) [QAU83825.1]
  ETE52_20525 (WcaL) [QAU83831.1]
  ETE52_20560 (fragment) [QAU83838.1]
GT5
  ETE52_04240 (GlgA) [QAU80907.1]
GT8
  ETE52_03170 [QAU80710.1]
  ETE52_03165 [QAU80709.1]
  ETE52_03180 [QAU80712.1]
GT9
  ETE52_03200 (RfaF) [QAU80716.1]
  ETE52_03195 (RfaC) [QAU80715.1]
  ETE52_03150 (RfaQ) [QAU80706.1]
GT19
  ETE52_08595 [QAU81722.1]
GT20
  ETE52_21625 [QAU84026.1]
GT26
  ETE52_02080 [QAU80514.1]
GT28
  ETE52_08100 (MurG) [QAU81627.1]
GT30
  ETE52_03145 [QAU80705.1]
GT35
  ETE52_04245 [QAU80908.1]
  ETE52_04340 [QAU80927.1]
GT38
  ETE52_06820 [QAU81399.1]
GT51
  ETE52_04445 [QAU80948.1]
  ETE52_18050 [QAU83368.1]
  ETE52_08425 [QAU81689.1]
  ETE52_05485 [QAU81143.1]
GT56
  ETE52_02090 (RffT) [QAU80516.1]
GT83
  ETE52_19480 [QAU83635.1]
GT107+GT107
  ETE52_06830 [QAU81401.1]
GT119
  ETE52_08095 (FtsW) [QAU81626.1]
  ETE52_10585 (RodA) [QAU82087.1]
GT120
  ETE52_02085 [QAU80515.1]
GT121
  ETE52_03190 [QAU80714.1]
GT122
  ETE52_20565 [QAU83839.1]
GTnc
  ETE52_20460 (WcaC) [QAU83819.1]
PLnc
  ETE52_18385 [QAU83430.1]
CE4+GH153
  ETE52_12410 (PgaB) [QAU82421.1]
CE8
  ETE52_11220 [QAU82195.1]
CE9
  ETE52_05860 (NagA) [QAU81214.1]
  ETE52_10745 [QAU82111.1]
CE11
  ETE52_08130 [QAU81633.1]
CEnc
  ETE52_07165 [QAU81452.1]
CBM5+CBM5+CBM5+CBM5+CBM5+GH18
  ETE52_04860 [QAU81024.1]
CBM34+GH13
  ETE52_09195 [QAU81826.1]
CBM48+GH13
  ETE52_04225 (GlgB) [QAU80904.1]
  ETE52_04230 (GlgX) [QAU80905.1]
CBM50
  ETE52_21815 (MepM) [QAU84060.1]
  ETE52_16765 (NlpD) [QAU83149.1]
  ETE52_16090 [QAU83023.1]
  ETE52_17415 (LysM) [QAU83258.1]